Lipoprotein biosynthesis (N-acyl transfer) in Klenkia marina

Class: Protein modification. Proteins placed by automatic annotation (unreviewed entries).

Member: apolipoprotein N-acyltransferase (EC 2.3.1.269). Genes: lnt (SAMN03159343_3141, A0A1G4YN48), lnt (SAMN03159343_4063, A0A1G4Z3L1)
  N-terminal S-1,2-diacyl-sn-glyceryl-L-cysteinyl-[lipoprotein] + a glycerophospholipid = N-acyl-S-1,2-diacyl-sn-glyceryl-L-cysteinyl-[lipoprotein] + a 2-acyl-sn-glycero-3-phospholipid + H(+) [RHEA:48228]
